1891097.9 (emmamglass/ProbioticsAndWomensHealth): Xylene degradation
Organism: Macrococcoides goetzii
3 reactions and 2 genes.
The model file names no subsystems; reactions are grouped by the subsystem or pathway that their identifiers have in BiGG, VMH, KEGG or MetaCyc, so a group may be only a fragment of its pathway.
The model names genes by KEGG entries, such as macr:BHM04_04255. These are probably homologs, not this organism's own genes.

- 2-Hydroxy-5-methyl-cis,cis-muconate <-> 2-Oxo-5-methyl-cis-muconate in the cytosol. 2-Hydroxy-5-Methyl-Cis,Cis-Muconate 2-Oxo-5-Methyl-Cis-Muconate Isomerase (EC 5.3.2.-), encoded by macr:BHM04_04255.
- 4-Methylcatechol + O2 -> 2-Hydroxy-5-methyl-cis,cis-muconic semialdehyde + H+ in the cytosol. 4-Methylcatechol:oxygen 2,3-oxidoreductase(decyclizing) (EC 1.13.11.2), encoded by macr:BHM04_00040.
- 3-Methylcatechol + O2 -> 2-Hydroxy-6-oxo-hept-2,4-dienoate + H+ in the cytosol. 3-Methylcatechol:oxygen 2,3-oxidoreductase(decyclizing) (EC 1.13.11.2), encoded by macr:BHM04_00040.